A KEGG organism pathway
Organism: Sclerotinia sclerotiorum (Eukaryotes > Fungi > Ascomycetes > Leotiomycetes)
Genes are placed on KEGG's reference pathway by orthology. The organism may not use every step.

Reactions:
D-Glucuronate <=> L-Gulonate. L-Gulonate + NADP+ <=> D-Glucuronate + NADPH + H+ (R01481, EC 1.1.1.2). Catalysed by alcohol dehydrogenase (NADP+): SS1G_00401, SS1G_00884, SS1G_06748, SS1G_07135, SS1G_09135, SS1G_10565.
L-Gulonate <=> L-Gulono-1,4-lactone. L-Gulono-1,4-lactone + H2O <=> L-Gulonate (R02933, EC 3.1.1.17). Catalysed by gluconolactonase: SS1G_04903, SS1G_13841.
myo-Inositol => D-Glucuronate. myo-Inositol + Oxygen <=> D-Glucuronate + H2O (R01184, EC 1.13.99.1). Catalysed by inositol oxygenase: SS1G_12677.
D-Glucuronolactone <=> D-Glucarate. D-Glucuronolactone + NAD+ + 2 H2O <=> D-Glucarate + NADH + H+ (R02957, EC 1.2.1.3). Catalysed by aldehyde dehydrogenase (NAD+): SS1G_00782.
2,5-Dioxopentanoate <=> 2-Oxoglutarate. 2,5-Dioxopentanoate + NADP+ + H2O <=> 2-Oxoglutarate + NADPH + H+ (R00264, EC 1.2.1.3). Catalysed by aldehyde dehydrogenase (NAD+): SS1G_00782.
D-Arabinose <=> D-Arabinono-1,4-lactone. D-Arabinose + NAD+ <=> D-Arabinono-1,4-lactone + NADH + H+ (R01574, EC 1.1.1.116). Catalysed by D-arabinose 1-dehydrogenase: SS1G_04738.
D-Arabinono-1,4-lactone => Dehydro-D-arabinono-1,4-lactone. D-Arabinono-1,4-lactone + Oxygen <=> Dehydro-D-arabinono-1,4-lactone + Hydrogen peroxide (R02715, EC 1.1.3.37). Catalysed by D-arabinono-1,4-lactone oxidase: SS1G_14188.

Compounds on the reference map, across all species:
Pyruvate; 2-Oxoglutarate; UDP-glucose; Ascorbate; GDP-mannose; myo-Inositol; UDP-glucuronate; D-Glucuronate; D-Arabinose; D-Xylulose 5-phosphate; L-Arabinose; D-Galacturonate; 2,5-Dioxopentanoate; L-Arabinonate; D-Tagaturonate; UDP-D-galacturonate; 3-Dehydro-L-gulonate; D-Arabinono-1,4-lactone; 5-Dehydro-4-deoxy-D-glucarate; 2-Dehydro-3-deoxy-L-arabinonate; L-Gulonate; D-Glucarate; D-Arabinonate; D-Galactarate; L-Gulono-1,4-lactone; Monodehydroascorbate; L-Ribulose 5-phosphate; L-Arabinono-1,4-lactone; L-Galactono-1,4-lactone; 2-Hydroxy-3-oxopropanoate; Threonate; L-Galactose; GDP-L-galactose; D-Glucuronolactone; beta-D-Glucuronoside; 3-Dehydro-L-threonate; L-xylo-Hexulonolactone; L-Xylulose 5-phosphate; 2-Dehydro-3-deoxy-D-xylonate; 2-Dehydro-3-deoxy-D-glucarate; 1-Phospho-alpha-D-galacturonate; (4R,5S)-4,5,6-Trihydroxy-2,3-dioxohexanoate; D-Glucuronate 1-phosphate; L-Xylonate; L-Lyxonate; Dehydroascorbate; Dehydro-D-arabinono-1,4-lactone; 3-Dehydro-L-gulonate 6-phosphate; L-Gulose; L-Gulose 1-phosphate; GDP-L-gulose; beta-L-Galactose 1-phosphate; L-Galactonate; L-Ascorbate 6-phosphate; D-Galactaro-1,5-lactone; D-Galactaro-1,4-lactone; L-Galactono-1,5-lactone

This pathway is Ascorbate and aldarate metabolism - Sclerotinia sclerotiorum.
KEGG pathway ssl00053
Class: Metabolism > Carbohydrate metabolism

Related pathways:
Citrate cycle (TCA cycle); Pentose and glucuronate interconversions; Fructose and mannose metabolism; Amino sugar and nucleotide sugar metabolism; Glyoxylate and dicarboxylate metabolism
